# Benzoate degradation - Lacipirellula limnantheis
KEGG pathway llh00362
Organism: Lacipirellula limnantheis (Prokaryotes > Bacteria > Planctomycetota > Lacipirellula)
The steps and any description are KEGG's general ones. This genome's genes are matched to them by orthology.
Class: Metabolism > Xenobiotics biodegradation and metabolism

[Reactions]
3-Oxoadipyl-CoA => Succinyl-CoA + Acetyl-CoA. Succinyl-CoA + Acetyl-CoA <=> CoA + 3-Oxoadipyl-CoA (R00829, EC 2.3.1.16). Catalysed by acetyl-CoA acyltransferase: fadA (I41_00290).
3,4-Dihydroxybenzoate => 3-Carboxy-cis,cis-muconate. 3,4-Dihydroxybenzoate + Oxygen <=> 3-Carboxy-cis,cis-muconate (R01631, EC 1.13.11.3). Catalysed by protocatechuate 3,4-dioxygenase, beta subunit: pcaH (I41_02530).
3-Hydroxypimeloyl-CoA => 3-Oxopimeloyl-CoA. 3-Hydroxypimeloyl-CoA + NAD+ <=> 3-Oxopimeloyl-CoA + NADH + H+ (R05305, EC 1.1.1.35). Catalysed by 3-hydroxyacyl-CoA dehydrogenase / enoyl-CoA hydratase / 3-hydroxybutyryl-CoA epimerase / enoyl-CoA isomerase: fadB (I41_00300).
3-Oxopimeloyl-CoA => Glutaryl-CoA. 3-Oxopimeloyl-CoA + CoA <=> Glutaryl-CoA + Acetyl-CoA (R05586, EC 2.3.1.16). Catalysed by acetyl-CoA acyltransferase: fadA.
Crotonoyl-CoA => (S)-3-Hydroxybutanoyl-CoA. (S)-3-Hydroxybutanoyl-CoA <=> Crotonoyl-CoA + H2O (R03026, EC 4.2.1.17). Catalysed by 3-hydroxyacyl-CoA dehydrogenase / enoyl-CoA hydratase / 3-hydroxybutyryl-CoA epimerase / enoyl-CoA isomerase: fadB.
Acetoacetyl-CoA => Acetyl-CoA. 2 Acetyl-CoA <=> CoA + Acetoacetyl-CoA (R00238, EC 2.3.1.16). Catalysed by acetyl-CoA acyltransferase: fadA.
Glutaconyl-1-CoA => Crotonoyl-CoA. Glutaconyl-1-CoA <=> Crotonoyl-CoA + CO2 (R03028, EC 1.3.8.6, 7.2.4.5). Catalysed by glutaconyl-CoA/methylmalonyl-CoA decarboxylase subunit gamma: I41_49110.
